Metabolism of xenobiotics by cytochrome P450 - Peromyscus maniculatus bairdii (prairie deer mouse)
KEGG pathway pmav00980
Organism: Peromyscus maniculatus bairdii (prairie deer mouse) (Eukaryotes > Animals > Mammals > Rodents)
The steps and any description are KEGG's general ones. This genome's genes are matched to them by orthology.
Only part of this genome's gene assignments is listed here.
Class: Metabolism > Xenobiotics biodegradation and metabolism

[Reactions]
* Naphthalene => (1S,2R)-Naphthalene 1,2-oxide + (1R,2S)-Naphthalene 1,2-oxide. Naphthalene + NADPH + Oxygen + H+ <=> (1R,2S)-Naphthalene 1,2-oxide + NADP+ + H2O (R07000, EC 1.14.14.1, 1.14.14.-). Catalysed by cytochrome P450 family 1 subfamily A1: Cyp1a1 (102907986); cytochrome P450 family 1 subfamily A2: 102908284; cytochrome P450 family 2 subfamily E1: Cyp2e1 (102924223); cytochrome P450 family 2 subfamily F: 102925039; cytochrome P450 family 2 subfamily S1: Cyp2s1 (102927550).
* (1R,2S)-Naphthalene 1,2-oxide => (1R)-Hydroxy-(2R)-glutathionyl-1,2-dihydronaphthalene. (1R,2S)-Naphthalene 1,2-oxide + Glutathione <=> (1R)-Hydroxy-(2R)-glutathionyl-1,2-dihydronaphthalene (R07002, EC 2.5.1.18). Catalysed by prostaglandin-H2 D-isomerase / glutathione transferase: Hpgds (102916857); glutathione S-transferase kappa 1: Gstk1 (102927910); glutathione S-transferase P: 102905900.
* 1,2-Dihydronaphthalene-1,2-diol => Naphthalene-1,2-diol. 1,2-Dihydronaphthalene-1,2-diol + NADP+ <=> Naphthalene-1,2-diol + NADPH + H+ (R07015, EC 1.3.1.20). Catalysed by dihydrodiol dehydrogenase / D-xylose 1-dehydrogenase (NADP): Dhdh (102925815).
* (1S,2R)-Naphthalene 1,2-oxide => (1R)-Glutathionyl-(2R)-hydroxy-1,2-dihydronaphthalene. (1S,2R)-Naphthalene 1,2-oxide + Glutathione <=> (1R)-Glutathionyl-(2R)-hydroxy-1,2-dihydronaphthalene (R07003, EC 2.5.1.18). Catalysed by prostaglandin-H2 D-isomerase / glutathione transferase: Hpgds; glutathione S-transferase kappa 1: Gstk1; glutathione S-transferase P: 102905900.
* (1S,2R)-Naphthalene 1,2-oxide => (1S)-Hydroxy-(2S)-glutathionyl-1,2-dihydronaphthalene. (1S,2R)-Naphthalene 1,2-oxide + Glutathione <=> (1S)-Hydroxy-(2S)-glutathionyl-1,2-dihydronaphthalene (R07004, EC 2.5.1.18). Catalysed by prostaglandin-H2 D-isomerase / glutathione transferase: Hpgds; glutathione S-transferase kappa 1: Gstk1; glutathione S-transferase P: 102905900.
* Naphthalene => (1S,2R)-Naphthalene 1,2-oxide + (1R,2S)-Naphthalene 1,2-oxide. Naphthalene + NADPH + Oxygen + H+ <=> (1S,2R)-Naphthalene 1,2-oxide + NADP+ + H2O (R07001, EC 1.14.14.1, 1.14.14.-). Catalysed by cytochrome P450 family 1 subfamily A1: Cyp1a1; cytochrome P450 family 1 subfamily A2: 102908284; cytochrome P450 family 2 subfamily E1: Cyp2e1; cytochrome P450 family 2 subfamily F: 102925039; cytochrome P450 family 2 subfamily S1: Cyp2s1.
* 1-Nitronaphthalene => 1-Nitronaphthalene-5,6-oxide + 1-Nitronaphthalene-7,8-oxide. 1-Nitronaphthalene + NADPH + Oxygen + H+ <=> 1-Nitronaphthalene-7,8-oxide + NADP+ + H2O (R07021, EC 1.14.14.1, 1.14.14.-). Catalysed by cytochrome P450 family 1 subfamily A1: Cyp1a1; cytochrome P450 family 1 subfamily A2: 102908284; cytochrome P450 family 2 subfamily E1: Cyp2e1.
* 1-Nitronaphthalene-7,8-oxide => 1-Nitro-7-hydroxy-8-glutathionyl-7,8-dihydronaphthalene. 1-Nitronaphthalene-7,8-oxide + Glutathione <=> 1-Nitro-7-hydroxy-8-glutathionyl-7,8-dihydronaphthalene (R07023, EC 2.5.1.18). Catalysed by prostaglandin-H2 D-isomerase / glutathione transferase: Hpgds; glutathione S-transferase kappa 1: Gstk1; glutathione S-transferase P: 102905900.
* 1-Nitronaphthalene-7,8-oxide => 1-Nitro-7-glutathionyl-8-hydroxy-7,8-dihydronaphthalene. 1-Nitronaphthalene-7,8-oxide + Glutathione <=> 1-Nitro-7-glutathionyl-8-hydroxy-7,8-dihydronaphthalene (R07024, EC 2.5.1.18). Catalysed by prostaglandin-H2 D-isomerase / glutathione transferase: Hpgds; glutathione S-transferase kappa 1: Gstk1; glutathione S-transferase P: 102905900.
* 1-Nitronaphthalene-5,6-oxide => 1-Nitro-5-hydroxy-6-glutathionyl-5,6-dihydronaphthalene. 1-Nitronaphthalene-5,6-oxide + Glutathione <=> 1-Nitro-5-hydroxy-6-glutathionyl-5,6-dihydronaphthalene (R07025, EC 2.5.1.18). Catalysed by prostaglandin-H2 D-isomerase / glutathione transferase: Hpgds; glutathione S-transferase kappa 1: Gstk1; glutathione S-transferase P: 102905900.
* 1-Nitronaphthalene-5,6-oxide => 1-Nitro-5-glutathionyl-6-hydroxy-5,6-dihydronaphthalene. 1-Nitronaphthalene-5,6-oxide + Glutathione <=> 1-Nitro-5-glutathionyl-6-hydroxy-5,6-dihydronaphthalene (R07026, EC 2.5.1.18). Catalysed by prostaglandin-H2 D-isomerase / glutathione transferase: Hpgds; glutathione S-transferase kappa 1: Gstk1; glutathione S-transferase P: 102905900.
* 1-Nitronaphthalene => 1-Nitronaphthalene-5,6-oxide + 1-Nitronaphthalene-7,8-oxide. 1-Nitronaphthalene + NADPH + Oxygen + H+ <=> 1-Nitronaphthalene-5,6-oxide + NADP+ + H2O (R07022, EC 1.14.14.1, 1.14.14.-). Catalysed by cytochrome P450 family 1 subfamily A1: Cyp1a1; cytochrome P450 family 1 subfamily A2: 102908284; cytochrome P450 family 2 subfamily E1: Cyp2e1.
* Bromobenzene => Bromobenzene-3,4-oxide. Bromobenzene + NADPH + Oxygen + H+ <=> Bromobenzene-3,4-oxide + NADP+ + H2O (R07066, EC 1.14.14.-). Catalysed by cytochrome P450 family 2 subfamily E1: Cyp2e1.
* Bromobenzene-3,4-oxide => 3,4-Dihydro-3-hydroxy-4-S-glutathionyl bromobenzene. Bromobenzene-3,4-oxide + Glutathione <=> 3,4-Dihydro-3-hydroxy-4-S-glutathionyl bromobenzene (R07069, EC 2.5.1.18). Catalysed by prostaglandin-H2 D-isomerase / glutathione transferase: Hpgds; glutathione S-transferase kappa 1: Gstk1; glutathione S-transferase P: 102905900.
* 4-Bromophenol => 4-Bromophenol-2,3-epoxide. 4-Bromophenol + NADPH + Oxygen + H+ <=> 4-Bromophenol-2,3-epoxide + NADP+ + H2O (R07075, EC 1.14.14.-). Catalysed by cytochrome P450 family 2 subfamily E1: Cyp2e1.
* Bromobenzene => Bromobenzene-2,3-oxide. Bromobenzene + NADPH + Oxygen + H+ <=> Bromobenzene-2,3-oxide + NADP+ + H2O (R07068, EC 1.14.14.-). Catalysed by cytochrome P450 family 2 subfamily E1: Cyp2e1.
* Bromobenzene-2,3-oxide => 2,3-Dihydro-2-S-glutathionyl-3-hydroxy bromobenzene. Bromobenzene-2,3-oxide + Glutathione <=> 2,3-Dihydro-2-S-glutathionyl-3-hydroxy bromobenzene (R07070, EC 2.5.1.18). Catalysed by prostaglandin-H2 D-isomerase / glutathione transferase: Hpgds; glutathione S-transferase kappa 1: Gstk1; glutathione S-transferase P: 102905900.
* Benzo[a]pyrene => Benzo[a]pyrene-4,5-oxide + Benzo[a]pyrene-9,10-oxide + Benzo[a]pyrene-7,8-oxide. Benzo[a]pyrene + NADPH + Oxygen + H+ <=> Benzo[a]pyrene-9,10-oxide + NADP+ + H2O (R07079, EC 1.14.14.1). Catalysed by cytochrome P450 family 1 subfamily A1: Cyp1a1; cytochrome P450 family 1 subfamily B1: Cyp1b1 (102906854).
* Benzo[a]pyrene-7,8-dihydrodiol => 7,8-Dihydro-7-hydroxy-8-S-glutathionyl-benzo[a]pyrene. Benzo[a]pyrene-7,8-dihydrodiol + Glutathione <=> 7,8-Dihydro-7-hydroxy-8-S-glutathionyl-benzo[a]pyrene + H2O (R07084, EC 2.5.1.18). Catalysed by prostaglandin-H2 D-isomerase / glutathione transferase: Hpgds; glutathione S-transferase kappa 1: Gstk1; glutathione S-transferase P: 102905900.
* Benzo[a]pyrene-7,8-dihydrodiol => Benzo[a]pyrene-7,8-dihydrodiol-9,10-oxide. Benzo[a]pyrene-7,8-dihydrodiol + NADPH + Oxygen + H+ <=> Benzo[a]pyrene-7,8-dihydrodiol-9,10-oxide + NADP+ + H2O (R07085, EC 1.14.14.1). Catalysed by cytochrome P450 family 1 subfamily A1: Cyp1a1; cytochrome P450 family 1 subfamily B1: Cyp1b1.
* 9-Hydroxybenzo[a]pyrene => 9-Hydroxybenzo[a]pyrene-4,5-oxide. 9-Hydroxybenzo[a]pyrene + NADPH + Oxygen + H+ <=> 9-Hydroxybenzo[a]pyrene-4,5-oxide + NADP+ + H2O (R07087, EC 1.14.14.1). Catalysed by cytochrome P450 family 1 subfamily A1: Cyp1a1; cytochrome P450 family 1 subfamily B1: Cyp1b1.
* Benzo[a]pyrene-4,5-oxide => 4,5-Dihydro-4-hydroxy-5-S-glutathionyl-benzo[a]pyrene. Benzo[a]pyrene-4,5-oxide + Glutathione <=> 4,5-Dihydro-4-hydroxy-5-S-glutathionyl-benzo[a]pyrene (R07083, EC 2.5.1.18). Catalysed by prostaglandin-H2 D-isomerase / glutathione transferase: Hpgds; glutathione S-transferase kappa 1: Gstk1; glutathione S-transferase P: 102905900.
* Benzo[a]pyrene => Benzo[a]pyrene-4,5-oxide + Benzo[a]pyrene-9,10-oxide + Benzo[a]pyrene-7,8-oxide. Benzo[a]pyrene + NADPH + Oxygen + H+ <=> Benzo[a]pyrene-7,8-oxide + NADP+ + H2O (R07080, EC 1.14.14.1). Catalysed by cytochrome P450 family 1 subfamily A1: Cyp1a1; cytochrome P450 family 1 subfamily B1: Cyp1b1.
* Benzo[a]pyrene => Benzo[a]pyrene-4,5-oxide + Benzo[a]pyrene-9,10-oxide + Benzo[a]pyrene-7,8-oxide. Benzo[a]pyrene + NADPH + Oxygen + H+ <=> Benzo[a]pyrene-4,5-oxide + NADP+ + H2O (R07081, EC 1.14.14.1). Catalysed by cytochrome P450 family 1 subfamily A1: Cyp1a1; cytochrome P450 family 1 subfamily B1: Cyp1b1.
* 1,1-Dichloroethylene => 2,2-Dichloroacetaldehyde. 1,1-Dichloroethylene + NADPH + Oxygen + H+ <=> 2,2-Dichloroacetaldehyde + NADP+ + H2O (R07088, EC 1.14.14.-). Catalysed by cytochrome P450 family 2 subfamily E1: Cyp2e1.
* 2,2-Dichloroacetaldehyde => S-(2,2-Dichloro-1-hydroxy)ethyl glutathione. 2,2-Dichloroacetaldehyde + Glutathione <=> S-(2,2-Dichloro-1-hydroxy)ethyl glutathione (R07091, EC 2.5.1.18). Catalysed by prostaglandin-H2 D-isomerase / glutathione transferase: Hpgds; glutathione S-transferase kappa 1: Gstk1; glutathione S-transferase P: 102905900.
* 1,1-Dichloroethylene => 1,1-Dichloroethylene epoxide. 1,1-Dichloroethylene + NADPH + Oxygen + H+ <=> 1,1-Dichloroethylene epoxide + NADP+ + H2O (R07089, EC 1.14.14.-). Catalysed by cytochrome P450 family 2 subfamily E1: Cyp2e1.
* 1,1-Dichloroethylene epoxide => 2-(S-Glutathionyl)acetyl chloride. 1,1-Dichloroethylene epoxide + Glutathione <=> 2-(S-Glutathionyl)acetyl chloride + Hydrochloric acid (R07092, EC 2.5.1.18). Catalysed by prostaglandin-H2 D-isomerase / glutathione transferase: Hpgds; glutathione S-transferase kappa 1: Gstk1; glutathione S-transferase P: 102905900.
* 2-(S-Glutathionyl)acetyl chloride => 2-(S-Glutathionyl)acetyl glutathione. 2-(S-Glutathionyl)acetyl chloride + Glutathione <=> 2-(S-Glutathionyl)acetyl glutathione + Hydrochloric acid (R07094, EC 2.5.1.18). Catalysed by prostaglandin-H2 D-isomerase / glutathione transferase: Hpgds; glutathione S-transferase kappa 1: Gstk1; glutathione S-transferase P: 102905900.
* 1,1-Dichloroethylene => Chloroacetyl chloride. 1,1-Dichloroethylene + NADPH + Oxygen + H+ <=> Chloroacetyl chloride + NADP+ + H2O (R07090, EC 1.14.14.-). Catalysed by cytochrome P450 family 2 subfamily E1: Cyp2e1.
* Chloroacetyl chloride => S-(2-Chloroacetyl)glutathione. Chloroacetyl chloride + Glutathione <=> S-(2-Chloroacetyl)glutathione + Hydrochloric acid (R07093, EC 2.5.1.18). Catalysed by prostaglandin-H2 D-isomerase / glutathione transferase: Hpgds; glutathione S-transferase kappa 1: Gstk1; glutathione S-transferase P: 102905900.
* Trichloroethene => TCE epoxide. Trichloroethene + NADPH + Oxygen + H+ <=> TCE epoxide + NADP+ + H2O (R07098, EC 1.14.14.1, 1.14.14.-). Catalysed by cytochrome P450 family 1 subfamily A1: Cyp1a1; cytochrome P450 family 1 subfamily A2: 102908284; cytochrome P450 family 2 subfamily E1: Cyp2e1.
* Trichloroethene <=> Chloral. Trichloroethene + NADPH + Oxygen + H+ <=> Chloral + NADP+ + H2O (R07099, EC 1.14.14.1, 1.14.14.-). Catalysed by cytochrome P450 family 1 subfamily A1: Cyp1a1; cytochrome P450 family 1 subfamily A2: 102908284; cytochrome P450 family 2 subfamily E1: Cyp2e1.
* Chloral hydrate => Trichloroethanol. Chloral hydrate + NADH + H+ <=> Trichloroethanol + NAD+ + H2O (R07105, EC 1.1.1.1). Catalysed by S-(hydroxymethyl)glutathione dehydrogenase / alcohol dehydrogenase: 102917102; alcohol dehydrogenase 1/7: Adh7 (102918311); alcohol dehydrogenase 6: 102917683; alcohol dehydrogenase 4: 102916796.
* Trichloroethanol => Trichloroacetate. Trichloroethanol + 2 NADPH + 2 Oxygen + 2 H+ <=> Trichloroacetate + 2 NADP+ + 3 H2O (R07107, EC 1.14.14.-). Catalysed by cytochrome P450 family 2 subfamily E1: Cyp2e1.
* Trichloroethene => S-(1,2-Dichlorovinyl)glutathione. Trichloroethene + Glutathione <=> S-(1,2-Dichlorovinyl)glutathione + Hydrochloric acid (R07100, EC 2.5.1.18). Catalysed by prostaglandin-H2 D-isomerase / glutathione transferase: Hpgds; glutathione S-transferase kappa 1: Gstk1; glutathione S-transferase P: 102905900.
* 1,2-Dibromoethane => 2-Bromoacetaldehyde. 1,2-Dibromoethane + NADPH + Oxygen + H+ <=> 2-Bromoacetaldehyde + NADP+ + H2O + Hydrobromic acid (R07112, EC 1.14.14.-). Catalysed by cytochrome P450 family 2 subfamily E1: Cyp2e1.
* 2-Bromoacetaldehyde => S-(Formylmethyl)glutathione. 2-Bromoacetaldehyde + Glutathione <=> S-(Formylmethyl)glutathione + Hydrobromic acid (R07116, EC 2.5.1.18). Catalysed by prostaglandin-H2 D-isomerase / glutathione transferase: Hpgds; glutathione S-transferase kappa 1: Gstk1; glutathione S-transferase P: 102905900.
* 1,2-Dibromoethane => Glutathione episulfonium ion. 1,2-Dibromoethane + Glutathione + H+ <=> Glutathione episulfonium ion + 2 Hydrobromic acid (R07113, EC 2.5.1.18). Catalysed by prostaglandin-H2 D-isomerase / glutathione transferase: Hpgds; glutathione S-transferase kappa 1: Gstk1; glutathione S-transferase P: 102905900.
* Aflatoxin B1 => Aflatoxin M1. Aflatoxin B1 + Oxygen + NADPH + H+ <=> Aflatoxin M1 + H2O + NADP+ (R09405, EC 1.14.14.1). Catalysed by cytochrome P450 family 1 subfamily A2: 102908284.
* Aflatoxin B1 => Aflatoxin B1-endo-8,9-epoxide. Aflatoxin B1 + Oxygen + NADPH + H+ <=> Aflatoxin B1-endo-8,9-epoxide + H2O + NADP+ (R09407, EC 1.14.14.1). Catalysed by cytochrome P450 family 1 subfamily A2: 102908284.
* Aflatoxin B1 => Aflatoxin B1-exo-8,9-epoxide. Aflatoxin B1 + Oxygen + NADPH + H+ <=> Aflatoxin B1-exo-8,9-epoxide + H2O + NADP+ (R09408, EC 1.14.14.1). Catalysed by cytochrome P450 family 1 subfamily A2: 102908284.
* Aflatoxin B1-exo-8,9-epoxide => Aflatoxin B1exo-8,9-epoxide-GSH. Aflatoxin B1-exo-8,9-epoxide + Glutathione <=> Aflatoxin B1exo-8,9-epoxide-GSH (R09409, EC 2.5.1.18). Catalysed by prostaglandin-H2 D-isomerase / glutathione transferase: Hpgds; glutathione S-transferase kappa 1: Gstk1; glutathione S-transferase P: 102905900.
* Aflatoxin B1 dialdehyde <=> 1,2,3,4-Tetrahydro-alpha,7-dihydroxy-beta-(hydroxymethyl)-9-methoxy-3,4-dioxocyclopenta[c][1]benzopyran-6-propanal (R09412). Catalysed by aflatoxin B1 aldehyde reductase: Akr7a2 (143266754).
* 1,2,3,4-Tetrahydro-alpha,7-dihydroxy-beta-(hydroxymethyl)-9-methoxy-3,4-dioxocyclopenta[c][1]benzopyran-6-propanal <=> 6-[2,3-Dihydroxy-1-(hydroxymethyl)propyl]-1,2-dihydro-7-hydroxy-9-methoxy-cyclopenta[c][1]benzopyran-3,4-dione (R09414). Catalysed by aflatoxin B1 aldehyde reductase: Akr7a2.
* Aflatoxin B1 dialdehyde <=> alpha-(1,2-Dihydroxyethyl)-1,2,3,4-tetrahydro-7-hydroxy-9-methoxy-3,4-dioxocyclopenta[c][1]benzopyran-6-acetaldehyde (R09413). Catalysed by aflatoxin B1 aldehyde reductase: Akr7a2.
* alpha-(1,2-Dihydroxyethyl)-1,2,3,4-tetrahydro-7-hydroxy-9-methoxy-3,4-dioxocyclopenta[c][1]benzopyran-6-acetaldehyde <=> 6-[2,3-Dihydroxy-1-(hydroxymethyl)propyl]-1,2-dihydro-7-hydroxy-9-methoxy-cyclopenta[c][1]benzopyran-3,4-dione (R09415). Catalysed by aflatoxin B1 aldehyde reductase: Akr7a2.
* 7,12-Dimethylbenz[a]anthracene => 1a,11b-Dihydro-4,9-dimethylbenz[a]anthra[3,4-b]oxirene. 7,12-Dimethylbenz[a]anthracene + Oxygen + NADPH + H+ <=> 1a,11b-Dihydro-4,9-dimethylbenz[a]anthra[3,4-b]oxirene + H2O + NADP+ (R09416, EC 1.14.14.1). Catalysed by cytochrome P450 family 1 subfamily B1: Cyp1b1.
* trans-3,4-Dihydro-3,4-dihydroxy-7,12-dimethylbenz[a]anthracene => (1aalpha,2beta,3alpha,11calpha)-1a,2,3,11c-Tetrahydro-6,11-dimethylbenzo[6,7]phenanthro[3,4-b]oxirene-2,3-diol. trans-3,4-Dihydro-3,4-dihydroxy-7,12-dimethylbenz[a]anthracene + Oxygen + NADPH + H+ <=> (1aalpha,2beta,3alpha,11calpha)-1a,2,3,11c-Tetrahydro-6,11-dimethylbenzo[6,7]phenanthro[3,4-b]oxirene-2,3-diol + H2O + NADP+ (R09418, EC 1.14.14.1). Catalysed by cytochrome P450 family 1 subfamily A1: Cyp1a1; cytochrome P450 family 1 subfamily B1: Cyp1b1.
* 4-(N-Nitrosomethylamino)-1-(3-pyridyl)-1-butanone => 4-(Methylnitrosamino)-1-(3-pyridyl)-1-butanol. 4-(N-Nitrosomethylamino)-1-(3-pyridyl)-1-butanone + NADPH + H+ <=> 4-(Methylnitrosamino)-1-(3-pyridyl)-1-butanol + NADP+ (R09420, EC 1.1.1.146, 1.1.1.184). Catalysed by carbonyl reductase 2: 102911621; corticosteroid 11-beta-dehydrogenase isozyme 1: Hsd11b1 (102907870).
* 4-(N-Nitrosomethylamino)-1-(3-pyridyl)-1-butanone => 4-[(Hydroxymethyl)nitrosoamino]-1-(3-pyridinyl)-1-butanone. 4-(N-Nitrosomethylamino)-1-(3-pyridyl)-1-butanone + Oxygen + NADPH + H+ <=> 4-[(Hydroxymethyl)nitrosoamino]-1-(3-pyridinyl)-1-butanone + H2O + NADP+ (R09421, EC 1.14.14.-). Catalysed by cytochrome P450 family 2 subfamily E1: Cyp2e1.
* 4-(N-Nitrosomethylamino)-1-(3-pyridyl)-1-butanone => 4-Hydroxy-4-(methylnitrosoamino)-1-(3-pyridinyl)-1-butanone. 4-(N-Nitrosomethylamino)-1-(3-pyridyl)-1-butanone + Oxygen + NADPH + H+ <=> 4-Hydroxy-4-(methylnitrosoamino)-1-(3-pyridinyl)-1-butanone + H2O + NADP+ (R09423, EC 1.14.14.1). Catalysed by cytochrome P450 family 1 subfamily A1: Cyp1a1.
* 7-Hydroxymethyl-12-methylbenz[a]anthracene => 7-Hydroxymethyl-12-methylbenz[a]anthracene sulfate. 7-Hydroxymethyl-12-methylbenz[a]anthracene + 3'-Phosphoadenylyl sulfate <=> 7-Hydroxymethyl-12-methylbenz[a]anthracene sulfate + Adenosine 3',5'-bisphosphate (R09444, EC 2.8.2.14). Catalysed by bile-salt sulfotransferase: 102911074.
* 7,12-Dimethylbenz[a]anthracene => 7,12-Dimethylbenz[a]anthracene 5,6-oxide. 7,12-Dimethylbenz[a]anthracene + Oxygen + NADPH + H+ <=> 7,12-Dimethylbenz[a]anthracene 5,6-oxide + H2O + NADP+ (R09442, EC 1.14.14.1). Catalysed by cytochrome P450 family 1 subfamily A1: Cyp1a1; cytochrome P450 family 1 subfamily B1: Cyp1b1.
